Disease: POIRIER-BIENVENU NEURODEVELOPMENTAL SYNDROME
Species: Mus musculus
Database: Rat Genome Database disease ontology annotations
Description: A neurologic disorder characterized in most cases by early-onset seizures and variably impaired intellectual development .
Identifier: DOID:9002536
Synonyms: CSNK2B-RELATED CONDITION; CSNK2B-RELATED INTELLECTUAL DISABILITY WITH OR WITHOUT EPILEPSY; POBINDS
Parent terms: is a intellectual disability; is a epilepsy; is a Neurodevelopmental Disorders
Evidence codes: ISO sequence orthology

Genes annotated directly (2):
- P4htm (prolyl 4-hydroxylase, transmembrane (endoplasmic reticulum)): ISO from ClinVar PMID:25741868
- Csnk2b (casein kinase 2, beta polypeptide): ISO from OMIM; ISO from ClinVar PMID:11574463
